# Folate biosynthesis - Algoriphagus halophilus
KEGG pathway ahap00790
Organism: Algoriphagus halophilus (Prokaryotes > Bacteria > Bacteroidota > Algoriphagus)
The steps and any description are KEGG's general ones. This genome's genes are matched to them by orthology.
Only part of this genome's gene assignments is listed here.
Class: Metabolism > Metabolism of cofactors and vitamins

## Reactions
  7,8-Dihydroneopterin => 6-(Hydroxymethyl)-7,8-dihydropterin. 7,8-Dihydroneopterin <=> Glycolaldehyde + 6-(Hydroxymethyl)-7,8-dihydropterin (R03504, EC 4.1.2.25). Catalysed by 7,8-dihydroneopterin aldolase/epimerase/oxygenase: folB (V8V91_24460).
  6-(Hydroxymethyl)-7,8-dihydropterin => 6-Hydroxymethyl-7,8-dihydropterin diphosphate. ATP + 6-(Hydroxymethyl)-7,8-dihydropterin <=> AMP + 6-Hydroxymethyl-7,8-dihydropterin diphosphate (R03503, EC 2.7.6.3). Catalysed by 2-amino-4-hydroxy-6-hydroxymethyldihydropteridine diphosphokinase: folK (V8V91_10985).
  6-(Hydroxymethyl)-7,8-dihydropterin => Dihydropteroate. 6-(Hydroxymethyl)-7,8-dihydropterin + 4-Aminobenzoate <=> Dihydropteroate + H2O (R03066, EC 2.5.1.15). Catalysed by dihydropteroate synthase: folP (V8V91_23945).
  6-Hydroxymethyl-7,8-dihydropterin diphosphate => Dihydropteroate. 6-Hydroxymethyl-7,8-dihydropterin diphosphate + 4-Aminobenzoate <=> Diphosphate + Dihydropteroate (R03067, EC 2.5.1.15). Catalysed by dihydropteroate synthase: folP.
  7,8-Dihydroneopterin => 7,8-Dihydroxanthopterin. 7,8-Dihydroneopterin + Oxygen <=> 7,8-Dihydroxanthopterin + Formate + Glycolaldehyde (R11037, EC 1.13.11.81). Catalysed by 7,8-dihydroneopterin aldolase/epimerase/oxygenase: folB.
  7,8-Dihydroneopterin <=> 7,8-Dihydromonapterin (R11073, EC 5.1.99.8). Catalysed by 7,8-dihydroneopterin aldolase/epimerase/oxygenase: folB.
